# Other glycan degradation - Rhizobium binxianense
KEGG pathway rbin00511
Organism: Rhizobium binxianense (Prokaryotes > Bacteria > Alphaproteobacteria > Rhizobium)
The steps and any description are KEGG's general ones. This genome's genes are matched to them by orthology.
Class: Metabolism > Glycan biosynthesis and metabolism

Genes
- PO860_17975: glycoside hydrolase family 2 protein [K01190; EC 3.2.1.23]
- PO860_17860: family 20 glycosylhydrolase [K12373; EC 3.2.1.52]
- PO860_00690: glycoside hydrolase family 2 protein [K01192; EC 3.2.1.25]
- PO860_10775: glycoside hydrolase family 2 protein [K01192; EC 3.2.1.25]
- PO860_19575: glycoside hydrolase family 2 protein [K01192; EC 3.2.1.25]
